NAD(+) biosynthesis in Shewanella pealeana ATCC 700345

Class: Cofactor biosynthesis. Proteins placed by automatic annotation (unreviewed entries).

Sub-pathway: iminoaspartate from L-aspartate (oxidase route)
Step 1 of 1: L-aspartate oxidase (EC 1.4.3.16). Genes: Spea_1030 (A8H1C0)
  L-aspartate + O2 = iminosuccinate + H2O2 [RHEA:25876]

Sub-pathway: quinolinate from iminoaspartate
Step 1 of 1: quinolinate synthase (EC 2.5.1.72). Genes: nadA (Spea_2243, A8H4S6)
  iminosuccinate + dihydroxyacetone phosphate = quinolinate + phosphate + 2 H2O + H(+) [RHEA:25888]

Sub-pathway: nicotinate D-ribonucleotide from quinolinate
Step 1 of 1: nicotinate-nucleotide diphosphorylase (carboxylating) (EC 2.4.2.19). Genes: Spea_0415 (A8GZK6)
  nicotinate beta-D-ribonucleotide + CO2 + diphosphate = quinolinate + 5-phospho-alpha-D-ribose 1-diphosphate + 2 H(+) [RHEA:12733]
